UMP biosynthesis via salvage pathway in Exophiala mesophila

Class: Pyrimidine metabolism. Proteins placed by automatic annotation (unreviewed entries).

Sub-pathway: UMP from uridine
Step 1 of 1: uridine/cytidine kinase (EC 2.7.1.48). Genes: PV10_05195 (A0A0D1ZHG4)
  cytidine + ATP = CMP + ADP + H(+) [RHEA:24674]
  uridine + ATP = UMP + ADP + H(+) [RHEA:16825]
